A KEGG organism pathway
Organism: Halorhabdus sp. BNX81 (Prokaryotes > Archaea > Methanobacteriota > Halorhabdus)
Genes are placed on KEGG's reference pathway by orthology. The organism may not use every step.

## Reaction sequence 1 (genes listed for only part of it)
Step 1: Chorismate <=> Isochorismate (R01717, EC 5.4.4.2). Catalysed by menaquinone-specific isochorismate synthase: menF (HBNXHr_0788).
Step 2: Isochorismate => 2-Succinyl-5-enolpyruvyl-6-hydroxy-3-cyclohexene-1-carboxylate. Isochorismate + 2-Oxoglutarate <=> 2-Succinyl-5-enolpyruvyl-6-hydroxy-3-cyclohexene-1-carboxylate + CO2 (R08165, EC 2.2.1.9). Catalysed by 2-succinyl-5-enolpyruvyl-6-hydroxy-3-cyclohexene-1-carboxylate synthase: menD (HBNXHr_0787).
Step 3: 2-Succinyl-5-enolpyruvyl-6-hydroxy-3-cyclohexene-1-carboxylate => (1R,6R)-6-Hydroxy-2-succinylcyclohexa-2,4-diene-1-carboxylate. Reaction R08166. No gene is listed for this step.
Step 4: (1R,6R)-6-Hydroxy-2-succinylcyclohexa-2,4-diene-1-carboxylate => 2-Succinylbenzoate. 2-Succinylbenzoate + H2O <=> (1R,6R)-6-Hydroxy-2-succinylcyclohexa-2,4-diene-1-carboxylate (R04031, EC 4.2.1.113). Catalysed by o-succinylbenzoate synthase: menC (HBNXHr_1172).
Step 5: 2-Succinylbenzoate => 2-Succinylbenzoyl-CoA. ATP + 2-Succinylbenzoate + CoA <=> AMP + Diphosphate + 2-Succinylbenzoyl-CoA (R04030, EC 6.2.1.26). Catalysed by o-succinylbenzoate---CoA ligase: menE (HBNXHr_1173).
Step 6: 2-Succinylbenzoyl-CoA <=> 1,4-Dihydroxy-2-naphthoyl-CoA. 2-Succinylbenzoyl-CoA <=> 1,4-Dihydroxy-2-naphthoyl-CoA + H2O (R07263, EC 4.1.3.36). Catalysed by naphthoate synthase: menB (HBNXHr_1170).
Step 7: 1,4-Dihydroxy-2-naphthoyl-CoA => 1,4-Dihydroxy-2-naphthoate. Reaction R07262. No gene is listed for this step.
Step 8: 1,4-Dihydroxy-2-naphthoate + all-trans-Polyprenyl diphosphate => Demethylmenaquinol. all-trans-Polyprenyl diphosphate + 1,4-Dihydroxy-2-naphthoate <=> Demethylmenaquinol + Diphosphate + CO2 (R10757, EC 2.5.1.74). Catalysed by 1,4-dihydroxy-2-naphthoate polyprenyltransferase: menA2 (HBNXHr_1171).
Step 9: Demethylmenaquinol => Menaquinol. Reaction R09736. No gene is listed for this step.

## Further reactions
4-Hydroxy-3-polyprenylbenzoate => 2-Polyprenylphenol. 2-Polyprenylphenol + CO2 <=> 4-Hydroxy-3-polyprenylbenzoate (R04985, EC 4.1.1.98). Catalysed by flavin prenyltransferase: ubiX (HBNXHr_1967).

## Compounds on the reference map, across all species
L-Tyrosine; 4-Hydroxybenzoate; p-Coumaroyl-CoA; Chorismate; Geranyl diphosphate; Geranylgeranyl diphosphate; Ubiquinol; Ubiquinone; trans-Cinnamate; Homogentisate; 4-Coumarate; Menaquinone; Isochorismate; 3-(4-Hydroxyphenyl)pyruvate; Phylloquinone; alpha-Tocopherol; gamma-Tocopherol; 2-Succinylbenzoate; 4-Hydroxybenzoyl-CoA; 2-Succinylbenzoyl-CoA; Phylloquinol; 1,4-Dihydroxy-2-naphthoate; (R)-3-(4-Hydroxyphenyl)lactate; 4-(beta-D-Glucosyloxy)benzoate; all-trans-Nonaprenyl diphosphate; Phytyl diphosphate; 2-Polyprenylphenol; (1R,6R)-6-Hydroxy-2-succinylcyclohexa-2,4-diene-1-carboxylate; Menaquinol; all-trans-Polyprenyl diphosphate; 4-Hydroxy-3-polyprenylbenzoate; Vitamin K1 epoxide; Spirodilactone; Geranylhydroquinone; 2-Phytyl-1,4-naphthoquinone; delta-Tocopherol; beta-Tocopherol; alpha-Tocotrienol; beta-Tocotrienol; gamma-Tocotrienol; delta-Tocotrienol; 1,4-Dihydroxy-2-naphthoyl-CoA; 2-Methyl-6-phytylquinol; 2,3-Dimethyl-5-phytylquinol; 2-Succinyl-5-enolpyruvyl-6-hydroxy-3-cyclohexene-1-carboxylate; Plastoquinol-9; Futalosine; Dehypoxanthine futalosine; Cyclic dehypoxanthine futalosine; 1,4-Dihydroxy-6-naphthoate; Shikonin; 2-Polyprenyl-6-hydroxyphenol; 2-Polyprenyl-6-methoxyphenol; 3,4-Dihydroxy-5-polyprenylbenzoate; 3-Methoxy-4-hydroxy-5-polyprenylbenzoate; 2-Polyprenyl-3-methyl-6-methoxy-1,4-benzoquinone; 2-Polyprenyl-3-methyl-5-hydroxy-6-methoxy-1,4-benzoquinone; 2-Methyl-6-solanyl-1,4-benzoquinol; Geranyl-hydroxybenzoate; 3''-Hydroxy-geranylhydroquinone; Deoxyshikonin; Dihydroechinofuran; Dihydroshikonofuran; Demethylmenaquinol; 2-Methoxy-6-all-trans-polyprenyl-1,4-benzoquinol; 5-Methoxy-2-methyl-3-(all-trans-polyprenyl)benzene-1,4-diol; 2,3-Epoxymenaquinone; 6-Geranylgeranyl-2-methylbenzene-1,4-diol; 6-Geranylgeranyl-2,3-dimethylbenzene-1,4-diol; 3-[(1-Carboxyvinyl)oxy]benzoate; 6-Amino-6-deoxyfutalosine; Demethylphylloquinol; 3-Demethylubiquinol; 2-Carboxy-1,4-naphthoquinone

The pathway described above: Ubiquinone and other terpenoid-quinone biosynthesis - Halorhabdus sp. BNX81
KEGG pathway habn00130
Class: Metabolism > Metabolism of cofactors and vitamins

Ubiquinone (UQ), also called coenzyme Q, and plastoquinone (PQ) are electron carriers in oxidative phosphorylation and photosynthesis, respectively. The quinoid nucleus of ubiquinone is derived from the shikimate pathway; 4-hydroxybenzoate is directly formed from chorismate in bacteria, while it can be formed from either chorismate or tyrosine in yeast. The following biosynthesis of terpenoid moiety involves reactions of prenylation, decarboxylation, and three hydroxylations alternating with three methylations. The order of these reactions are somewhat different between bacteria and yeast. Phylloquinone (vitamin K1), menaquinone (vitamin K2), and tocopherol (vitamin E) are fat-soluble vitamins. Phylloquinone is a compound present in all photosynthetic plants serving as a cofactor for photosystem I-mediated electron transport. Menaquinone is an obligatory component of the electron-transfer pathway in bacteria.

## Related pathways
Oxidative phosphorylation; Phenylalanine, tyrosine and tryptophan biosynthesis; Terpenoid backbone biosynthesis
